Organism: Dialister hominis. Proteins placed by automatic annotation (unreviewed entries).

Other members. Genes: Dia5BBH33_07090 (A0A8D5A4B7)

Pathway: siroheme biosynthesis (porphyrin-containing compound metabolism) in Dialister hominis.
